Organism: Brevibacillus antibioticus. Proteins placed by automatic annotation (unreviewed entries).

Sub-pathway: N(2)-acetyl-L-ornithine from L-glutamate
Step 2 of 4: acetylglutamate kinase (EC 2.7.2.8). Genes: argB (E8L90_26200, A0A4U2YGC6)
  N-acetyl-L-glutamate + ATP = N-acetyl-L-glutamyl 5-phosphate + ADP [RHEA:14629]
Step 3 of 4: N-acetyl-gamma-glutamyl-phosphate reductase (EC 1.2.1.38). Genes: argC (E8L90_26195, A0A4U2YCZ7)
  N-acetyl-L-glutamate 5-semialdehyde + phosphate + NADP(+) = N-acetyl-L-glutamyl 5-phosphate + NADPH + H(+) [RHEA:21588]
Step 4 of 4: acetylornithine transaminase (EC 2.6.1.11). Genes: argD (E8L90_26205, A0A4U2YEP9)
  N(2)-acetyl-L-ornithine + 2-oxoglutarate = N-acetyl-L-glutamate 5-semialdehyde + L-glutamate [RHEA:18049]

Sub-pathway: carbamoyl phosphate from bicarbonate
Step 1 of 1: carbamoyl-phosphate synthase (glutamine-hydrolyzing) (EC 6.3.5.5). Genes: carA (E8L90_04420, A0A4U2Y2V6), carA (E8L90_26210, A0A4V5TQY0)
  hydrogencarbonate + L-glutamine + 2 ATP + H2O = carbamoyl phosphate + L-glutamate + 2 ADP + phosphate + 2 H(+) [RHEA:18633]
  L-glutamine + H2O = L-glutamate + NH4(+) [RHEA:15889]
Step 1 of 1: carbamoyl-phosphate synthase (glutamine-hydrolyzing) (EC 6.3.5.5); carbamoyl-phosphate synthase (ammonia) (EC 6.3.4.16). Genes: carB (E8L90_04425, A0A4U2Y2T7), carB (E8L90_26215, A0A4U2YDR0)
  hydrogencarbonate + L-glutamine + 2 ATP + H2O = carbamoyl phosphate + L-glutamate + 2 ADP + phosphate + 2 H(+) [RHEA:18633]
  hydrogencarbonate + NH4(+) + 2 ATP = carbamoyl phosphate + 2 ADP + phosphate + 2 H(+) [RHEA:18029]

Sub-pathway: L-arginine from L-ornithine and carbamoyl phosphate
Step 2 of 3: argininosuccinate synthase (EC 6.3.4.5). Genes: argG (E8L90_26240, A0A4U2YCV4)
  L-citrulline + L-aspartate + ATP = 2-(N(omega)-L-arginino)succinate + AMP + diphosphate + H(+) [RHEA:10932]
Step 3 of 3: argininosuccinate lyase (EC 4.3.2.1). Genes: argH (E8L90_00565, A0A4U2Y228), argH (E8L90_26245, A0A4U2YD07)
  2-(N(omega)-L-arginino)succinate = fumarate + L-arginine [RHEA:24020]

Not placed at a step:
Other members. Genes: argR (E8L90_11070, A0A4U2Y9H9), E8L90_26740 (A0A4U2YE47)

Pathway: L-arginine biosynthesis (amino-acid biosynthesis) in Brevibacillus antibioticus.
